CTP biosynthesis via de novo pathway in Pediococcus acidilactici DSM 20284

Class: Pyrimidine metabolism. Proteins placed by automatic annotation (unreviewed entries).

Sub-pathway: UDP from UMP (UMPK route)
Step 1 of 1: UMP kinase (EC 2.7.4.22). Genes: pyrH (HMPREF0623_0324, E0NDF2)
  UMP + ATP = UDP + ADP [RHEA:24400]

Sub-pathway: CTP from UDP
Step 2 of 2: CTP synthase (glutamine hydrolyzing) (EC 6.3.4.2). Genes: pyrG (HMPREF0623_1015, E0NGG8)
  UTP + L-glutamine + ATP + H2O = CTP + L-glutamate + ADP + phosphate + 2 H(+) [RHEA:26426]
  UTP + NH4(+) + ATP = CTP + ADP + phosphate + 2 H(+) [RHEA:16597]
  L-glutamine + H2O = L-glutamate + NH4(+) [RHEA:15889]
